Organism: Kalanchoe fedtschenkoi
Source: KfedtschenkoiCyc enzyme list, placed on PMN pathways by enzyme name (computationally predicted pathway/genome database)

Steps:
1. H2O + D-myo-inositol (1,4,5)-trisphosphate => D-myo-inositol (1,4)-bisphosphate + phosphate (EC 3.1.3.56)
   enzyme: Ins(1,4,5)P3 5-phosphatase, encoded by Kaladp0053s0570, Kaladp0008s0512, Kaladp0250s0002, Kaladp0250s0005, Kaladp0232s0003, Kaladp0651s0005
2. D-myo-inositol (1,4)-bisphosphate + H2O => phosphate + 1D-myo-inositol 4-monophosphate (EC 3.1.3.57)
   enzyme: inositol 1,4-bisphosphate 1-phosphatase, encoded by Kaladp0424s0008, Kaladp0048s0119
3. 1D-myo-inositol 4-monophosphate + H2O => myo-inositol + phosphate (EC 3.1.3.25)
   no enzyme is linked to this step in the database

Genes (8): Kaladp0053s0570, Kaladp0008s0512, Kaladp0250s0002, Kaladp0250s0005, Kaladp0232s0003, Kaladp0651s0005, Kaladp0424s0008, Kaladp0048s0119

This is the pathway D-myo-inositol (1,4,5)-trisphosphate degradation

Identifier: PWY-6363
Pathway class: Cyclitol Degradation
Linked pathways: myo-inositol -> 3-phosphoinositide biosynthesis -> D-myo-inositol (1,4,5)-trisphosphate biosynthesis; D-myo-inositol (1,4,5)-trisphosphate -> D-myo-inositol (1,4,5)-trisphosphate biosynthesis
Evidence in the reference record: computational

Summary (from the reference record of this pathway):
Summary from MetaCyc: D-myo-inositol (1,4,5)-trisphosphate is a secondary messenger molecule used in signal transduction and lipid signaling in eukaryotic cells. It mediates the biological response of a large number of hormones and neurotransmitters in target cells by regulating calcium release from intracellular stores. D-myo-inositol (1,4,5)-trisphosphate is synthesized by hydrolysis of phosphatidylinositol 4,5-bisphosphate (PIP2), a phospholipid that is located in the plasma membrane, by the action of phospholipase C, as described in D-myo-inositol (1,4,5)-trisphosphate biosynthesis. Once formed, the levels of D-myo-inositol (1,4,5)-trisphosphate are tightly regulated by two mechanisms. In the first mechanism, which is described in this pathway, the compound is dephosphorylated in three successive steps, via D-myo-inositol (1,4)-bisphosphate and 1D-myo-inositol 4-monophosphate [PMID 6285891, 6095097], providing myo-inositol that can be recycled to the plasma membrane as posphatidylinositol. In the second mechanism, D-myo-inositol (1,4,5)-trisphosphate is phosphorylated further to generate additional phosphoinositol compounds, many of which play key roles in various cellular processes (see D-myo-inositol (1,3,4)-trisphosphate biosynthesis).
